A KEGG organism pathway
Organism: Dickeya poaceiphila (Prokaryotes > Bacteria > Enterobacteria > Dickeya)
Projected from a reference pathway through KEGG orthologs, so not all of it need apply to this organism.

[Reaction sequence 1]
Step 1: D-Glucose 1-phosphate => dTDP-glucose. dTTP + D-Glucose 1-phosphate <=> Diphosphate + dTDP-glucose (R02328, EC 2.7.7.24). Catalysed by glucose-1-phosphate thymidylyltransferase: rfbA (Dpoa569_002477), rfbA (Dpoa569_003268).
Step 2: dTDP-glucose => dTDP-4-oxo-6-deoxy-D-glucose. dTDP-glucose <=> dTDP-4-oxo-6-deoxy-D-glucose + H2O (R06513, EC 4.2.1.46). Catalysed by dTDP-glucose 4,6-dehydratase: rffG (Dpoa569_002478), rfbB (Dpoa569_003269).
Step 3: dTDP-4-oxo-6-deoxy-D-glucose <=> dTDP-4-dehydro-beta-L-rhamnose (R06514, EC 5.1.3.13). Catalysed by dTDP-4-dehydrorhamnose 3,5-epimerase: rfbC (Dpoa569_002476), rfbC (Dpoa569_003266).
Step 4: dTDP-4-dehydro-beta-L-rhamnose => dTDP-L-rhamnose. dTDP-L-rhamnose + NADP+ <=> dTDP-4-dehydro-beta-L-rhamnose + NADPH + H+ (R02777, EC 1.1.1.133). Catalysed by dTDP-4-dehydrorhamnose reductase: rfbD (Dpoa569_002475), rfbD (Dpoa569_003267).

[Reaction sequence 2]
Step 1: D-Glucose 1-phosphate => dTDP-glucose. Reaction R02328 (rfbA), as in step 1 of reaction sequence 1.
Step 2: dTDP-glucose => dTDP-4-oxo-6-deoxy-D-glucose. Reaction R06513 (rffG, rfbB), as in step 2 of reaction sequence 1.
Step 3: dTDP-4-oxo-6-deoxy-D-glucose => dTDP-4-amino-4,6-dideoxy-D-galactose. dTDP-4-amino-4,6-dideoxy-D-galactose + 2-Oxoglutarate <=> dTDP-4-oxo-6-deoxy-D-glucose + L-Glutamate (R04438, EC 2.6.1.59). Catalysed by dTDP-4-amino-4,6-dideoxygalactose transaminase: rffA (Dpoa569_000260).
Step 4: dTDP-4-amino-4,6-dideoxy-D-galactose => dTDP-4-acetamido-4,6-dideoxy-alpha-D-galactose. Acetyl-CoA + dTDP-4-amino-4,6-dideoxy-D-galactose <=> CoA + dTDP-4-acetamido-4,6-dideoxy-alpha-D-galactose (R10142, EC 2.3.1.210). Catalysed by dTDP-4-amino-4,6-dideoxy-D-galactose acyltransferase: rffC (Dpoa569_000259).

[Reaction sequence 3]
Step 1: UDP-N-acetyl-alpha-D-glucosamine <=> UDP-N-acetyl-D-mannosamine (R00420, EC 5.1.3.14). Catalysed by UDP-N-acetylglucosamine 2-epimerase (non-hydrolysing): Dpoa569_000257.
Step 2: UDP-N-acetyl-D-mannosamine => UDP-N-acetyl-D-mannosaminouronate. UDP-N-acetyl-D-mannosamine + 2 NAD+ + H2O <=> UDP-N-acetyl-D-mannosaminouronate + 2 NADH + 2 H+ (R03317, EC 1.1.1.336). Catalysed by UDP-N-acetyl-D-mannosaminuronic acid dehydrogenase: wecC (Dpoa569_000258).

[Further reactions]
- UDP-glucose => UDP-glucuronate. UDP-glucose + H2O + 2 NAD+ <=> UDP-glucuronate + 2 NADH + 2 H+ (R00286, EC 1.1.1.22). Catalysed by UDPglucose 6-dehydrogenase: Dpoa569_002468.
- GDP-4-dehydro-6-deoxy-D-mannose => GDP-4-amino-4,6-dideoxy-alpha-D-mannose. GDP-4-amino-4,6-dideoxy-alpha-D-mannose + 2-Oxoglutarate <=> GDP-4-dehydro-6-deoxy-D-mannose + L-Glutamate (R10460, EC 2.6.1.102). Catalysed by perosamine synthetase: Dpoa569_002948, Dpoa569_002950.
- D-Mannose 1-phosphate <=> GDP-mannose. GTP + D-Mannose 1-phosphate <=> Diphosphate + GDP-mannose (R00885, EC 2.7.7.13). Catalysed by mannose-1-phosphate guanylyltransferase: Dpoa569_002471.
- D-Glucose 1-phosphate <=> UDP-glucose. UTP + D-Glucose 1-phosphate <=> Diphosphate + UDP-glucose (R00289, EC 2.7.7.9). Catalysed by UTP--glucose-1-phosphate uridylyltransferase: galU (Dpoa569_001988), Dpoa569_002467.
- N-Acetyl-alpha-D-glucosamine 1-phosphate => UDP-N-acetyl-alpha-D-glucosamine. UTP + N-Acetyl-alpha-D-glucosamine 1-phosphate <=> Diphosphate + UDP-N-acetyl-alpha-D-glucosamine (R00416, EC 2.7.7.23). Catalysed by bifunctional UDP-N-acetylglucosamine pyrophosphorylase / glucosamine-1-phosphate N-acetyltransferase: glmU (Dpoa569_003913).

[Other genes on the map]
- galE (Dpoa569_002508): UDP-glucose 4-epimerase GalE [K01784; EC 5.1.3.2]
- Dpoa569_002469: NAD-dependent epimerase [K08679; EC 5.1.3.6]
- manA (Dpoa569_001927): mannose-6-phosphate isomerase [K01809; EC 5.3.1.8]
- cpsG (Dpoa569_002470): phosphomannomutase CpsG [K01840; EC 5.4.2.8]

[Compounds on the reference map, across all species]
UDP-glucose; UDP-N-acetyl-alpha-D-glucosamine; UDP-alpha-D-galactose; D-Fructose 6-phosphate; GDP-mannose; D-Glucose 1-phosphate; CMP-N-acetylneuraminate; UDP-glucuronate; UDP-N-acetyl-D-galactosamine; N-Acetylneuraminate; D-Mannose 6-phosphate; GDP-L-fucose; CDP-glucose; UDP-D-galacturonate; D-Mannose 1-phosphate; N-Acetyl-D-mannosamine; dTDP-4-dehydro-beta-L-rhamnose; dTDP-glucose; UDP-N-acetyl-D-mannosamine; CDP-4-dehydro-6-deoxy-D-glucose; GDP-4-dehydro-6-deoxy-D-mannose; CDP-abequose; UDP-L-iduronate; GDP-6-deoxy-D-talose; GDP-6-deoxy-D-mannose; dTDP-6-deoxy-beta-L-talose; dTDP-L-rhamnose; CDP-3,6-dideoxy-D-glucose; CDP-3,6-dideoxy-D-mannose; UDP-alpha-D-galactofuranose; dTDP-4-amino-4,6-dideoxy-D-glucose; CDP-4-dehydro-3,6-dideoxy-D-glucose; dTDP-4-amino-4,6-dideoxy-D-galactose; N-Acetyl-alpha-D-glucosamine 1-phosphate; UDP-N-acetyl-2-amino-2-deoxy-D-glucuronate; UDP-2-acetamido-4-dehydro-2,6-dideoxyglucose; UDP-2-acetamido-4-amino-2,4,6-trideoxy-alpha-D-glucose; dTDP-4-acetamido-4,6-dideoxy-D-glucose; UDP-N-acetyl-D-mannosaminouronate; dTDP-D-fucose; dTDP-4-oxo-6-deoxy-D-glucose; dTDP-3-oxo-6-deoxy-D-glucose; dTDP-3-amino-3,6-dideoxy-D-glucose; UDP-N-acetyl-D-galactosaminuronic acid; CDP-4-dehydro-3,6-dideoxy-D-glucose epimer; CDP-ascarylose; UDP-2,3-diacetamido-2,3-dideoxy-alpha-D-glucuronate; UDP-2,3-diacetamido-2,3-dideoxy-alpha-D-mannuronate; UDP-2-acetamido-2,6-dideoxy-beta-L-arabino-hexos-4-ulose; dTDP-3-amino-3,6-dideoxy-alpha-D-galactopyranose; dTDP-3-dehydro-6-deoxy-alpha-D-galactopyranose; UDP-4-amino-4,6-dideoxy-N-acetyl-beta-L-altrosamine; UDP-2,4-bis(acetamido)-2,4,6-trideoxy-beta-L-altropyranose; 2,4-Bis(acetamido)-2,4,6-trideoxy-beta-L-altropyranose; Pseudaminic acid; CMP-pseudaminic acid; dTDP-3-acetamido-3,6-dideoxy-alpha-D-galactopyranose; UDP-2-acetamido-3-amino-2,3-dideoxy-alpha-D-glucuronate; UDP-2-acetamido-2-deoxy-alpha-D-ribo-hex-3-uluronate; dTDP-4-acetamido-4,6-dideoxy-alpha-D-galactose; GDP-4-dehydro-3,6-dideoxy-alpha-D-mannose; GDP-beta-L-colitose; GDP-4-amino-4,6-dideoxy-alpha-D-mannose; GDP-4-acetamido-4,6-dideoxy-alpha-D-mannose; dTDP-alpha-D-fucofuranose; UDP-2-acetamido-2,6-dideoxy-beta-L-talose; UDP-2-acetamido-2,6-dideoxy-beta-L-lyxo-4-hexulose; UDP-N-acetyl-beta-L-fucosamine; UDP-2-acetamido-2-deoxy-alpha-D-galacturonamide; UDP-2,3-dideoxy-2-acetamido-3-acetamidino-alpha-D-mannuronic acid; UDP-2-acetamido-4-(D-alanylamino)-2,4,6-trideoxy-alpha-D-glucopyranose; UDP-2-acetamido-4-(D-alanylamino)-2,4,6-trideoxy-alpha-D-mannopyranose; 2-Acetamido-4-(D-alanylamino)-2,4,6-trideoxy-D-mannopyranose; 5-N-Acetyl-7-N-(D-alanyl)-legionaminic acid; CMP-5-N-acetyl-7-N-(D-alanyl)-legionaminic acid; UDP-2,4-diacetamido-2,4,6-trideoxy-beta-L-idose; UDP-2,4-diacetamido-2,4,6-trideoxy-beta-L-gulose; 2,4-Diacetamido-2,4,6-trideoxy-beta-L-gulose; 5,7-Diacetamido-3,5,7,9-tetradeoxy-L-glycero-D-galacto-non-2-ulosonic acid; CMP-5,7-diacetamido-3,5,7,9-tetradeoxy-L-glycero-D-galacto-non-2-ulosonic acid; dTDP-3-acetamido-3,6-dideoxy-alpha-D-glucose; UDP-2-acetamido-2,6-dideoxy-beta-L-mannose; UDP-2-acetamido-2,6-dideoxy-beta-L-glucose; UDP-2-acetamido-2,6-dideoxy-alpha-D-galactose; UDP-2-acetamido-2,6-dideoxy-alpha-D-glucose; UDP-2,6-dideoxy-2-acetamidino-beta-L-galactose; UDP-4-amino-4,6-dideoxy-N-acetyl-beta-L-idosamine; GDP-N-formyl-alpha-D-perosamine; UDP-2-acetamido-4-amino-2,4,6-trideoxy-D-galactose; UDP-2-acetamido-2-deoxy-L-altruronic acid

Name of this pathway: O-Antigen nucleotide sugar biosynthesis - Dickeya poaceiphila
KEGG pathway dic00541
Class: Metabolism > Glycan biosynthesis and metabolism

The O-antigen is a repetitive glycan polymer with a repeat unit of two to six sugar residues, and comprises the outermost and immunogenic domain of the lipopolysaccharide (map00540). Most of the sugar residues are derived from nucleotide sugars and the genes for their biosynthesis seem to be well conserved among Gram-negative bacterial species. They include UDP-sugars synthesized from Glc-1P via UDP-Glc or from GlcNAc-1P via UDP-GlcNAc, GDP-sugars synthesized from Fru-6P via GDP-Man, and dTDP-sugars and CDP-sugars synthesized from Glc-1P via dTDP-Glc and CDP-Glc, respectively. CMP-sugars are also synthesized from UDP-GlcNAc. The O-antigen nucleotide sugar biosynthesis genes often form gene clusters with glycosyltransferase genes and other processing genes such as for translocation and polymerization.

[Modules complete in this genome]
- CMP-KDO biosynthesis, ribulose-5P => CMP-KDO (M00063)
- ADP-LDmanHep biosynthesis, sedoheptulose-7P => ADP-LDmanHep (M00064)
- Und-P-alpha-L-Ara4N biosynthesis, UDP-Glc => UDP-L-Ara4FN => Und-P-alpha-L-Ara4N (M00761)
- dTDP-L-Rha biosynthesis, Glc-1P => dTDP-L-Rha (M00793)
- UDP-ManNAcA biosynthesis, UDP-GlcNAc => UDP-ManNAcA (M01014)
- dTDP-D-Fuc4NAc biosynthesis, Glc-1P => dTDP-D-Fuc4NAc (M01025)

[Related pathways]
- Amino sugar and nucleotide sugar metabolism
